One subsystem of AGORA2 Staphylococcus arlettae CVD059, a genome-scale metabolic model of Staphylococcus arlettae CVD059, version 2.01: 11 reactions and 14 genes.

reaction | equation | compartment | EC | gene rule | PMID
3-deoxy-D-arabino-heptulosonate 7-phosphate synthetase | D-Erythrose 4-phosphate + H2O + Phosphoenolpyruvate → 2-Dehydro-3-deoxy-D-arabino-heptonate 7-phosphate + phosphate | cytosol | 4.1.2.15 | g.25560.CDS.1540 and unknown genes | -
3-dehydroquinate synthase | 2-Dehydro-3-deoxy-D-arabino-heptonate 7-phosphate → 3-Dehydroquinate + phosphate | cytosol | 4.2.3.4 | g.25560.CDS.2291 | -
3-dehydroquinate dehydratase, irreversible | 3-Dehydroquinate → 3-Dehydroshikimate + H2O | cytosol | 4.2.1.10 | g.25560.CDS.1876 | -
shikimate dehydrogenase | 3-Dehydroshikimate + H+ + NADPH ⇌ NADP+ + Shikimate | cytosol | 1.1.1.25 | g.25560.CDS.1926 | -
shikimate kinase | ATP + Shikimate → ADP + H+ + Shikimate 5-phosphate | cytosol | 2.7.1.71 | 1212545.3.997_1.peg | -
3-phosphoshikimate 1-carboxyvinyltransferase | Phosphoenolpyruvate + Shikimate 5-phosphate ⇌ 5-O-(1-Carboxyvinyl)-3-phosphoshikimate + phosphate | cytosol | 2.5.1.19 | 1212545.3.2494.peg | -
chorismate synthase | 5-O-(1-Carboxyvinyl)-3-phosphoshikimate → chorismate + phosphate | cytosol | 4.2.3.5 | 1212545.3.2496_9.peg | -
chorismate mutase | chorismate → Prephenate | cytosol | 5.4.99.5 | 1212545.3.1454_10.peg | -
L-arogenate:2-oxoglutarate aminotransferase | L-Arogenate + Oxaloacetate ⇌ L-aspartate + Prephenate | cytosol | 2.6.1.57 | 1212545.3.102_17.peg or 1212545.3.1259_20.peg or 1212545.3.352_21.peg or 1212545.3.760_21.peg or 1212545.3.858_21.peg | -
prephenate dehydratase | H+ + Prephenate → CO2 + H2O + keto-phenylpyruvate | cytosol | 4.2.1.51 | 1212545.3.371_13.peg | -
Phenylalanine Transaminase | 2-Oxoglutarate + L-phenylalanine ⇌ L-glutamate + keto-phenylpyruvate | cytosol | 2.6.1.1, 2.6.1.42, 2.6.1.5, 2.6.1.57, 2.6.1.58, 2.6.1.9 | 1212545.3.102_17.peg or 1212545.3.1259_20.peg or 1212545.3.352_21.peg or 1212545.3.760_21.peg or 1212545.3.858_21.peg | -

Genes: 1212545.3.1454_10.peg, 1212545.3.2496_9.peg, g.25560.CDS.1540, g.25560.CDS.2291, g.25560.CDS.1876, 1212545.3.102_17.peg, 1212545.3.1259_20.peg, 1212545.3.352_21.peg, 1212545.3.760_21.peg, 1212545.3.858_21.peg, 1212545.3.371_13.peg, 1212545.3.2494.peg, g.25560.CDS.1926, 1212545.3.997_1.peg

Subsystem: Phenylalanine metabolism